Tropane, piperidine and pyridine alkaloid biosynthesis in Leishmania infantum JPCM5
Subsystem of Path2Models BMID000000141435, a genome-scale metabolic model of Leishmania infantum JPCM5. It holds 2 reactions and 2 genes.
The model assigns no subsystems; reactions are grouped by the KEGG pathway of their KEGG reaction, so a group may be only a fragment of its pathway. Arrows are two-way because the pipeline did not curate directions.

- 2-oxoglutarate + L-phenylalanine ⇌ keto-phenylpyruvate + L-glutamate in the intracellular. L-Phenylalanine:2-oxoglutarate aminotransferase (EC 2.6.1.1, 2.6.1.24, 2.6.1.42, 2.6.1.5, 2.6.1.57, 2.6.1.58, 2.6.1.60, 2.6.1.7, 2.6.1.9), encoded by TAT or LINJ_24_0370.
- pyruvate + L-phenylalanine ⇌ keto-phenylpyruvate + L-alanine zwitterion in the intracellular. L-phenylalanine:pyruvate aminotransferase (EC 2.6.1.58), encoded by LINJ_24_0370 or TAT.